One subsystem of AGORA2 Clostridium leptum DSM 753, a genome-scale metabolic model of Clostridium leptum DSM 753, version 2.01: 17 reactions and 11 genes.

1. Meso-diaminopimelate D-dehydrogenase, EC 1.4.1.16
   meso-2,6-Diaminoheptanedioate + H2O + NADP+ <=> H+ + L-2-Amino-6-oxopimelate + NADPH + Ammonium  (cytosol)
   Genes: 428125.8.1857.peg
   MetaNetX MNXR93769

2. dihydroneopterin aldolase, EC 4.1.2.25
   Dihydroneopterin => 2-Amino-4-hydroxy-6-hydroxymethyl-7,8-dihydropteridine + glycolaldehyde  (cytosol)
   Genes: 428125.8.2243_7.peg
   MetaNetX MNXR1567

3. dihydropteroate synthase, EC 2.5.1.15
   2-Amino-4-hydroxy-6-hydroxymethyl-7,8-dihydropteridine + 4-Aminobenzoate => Dihydropteroate + H2O  (cytosol)
   Genes: 428125.8.peg.2242
   MetaNetX MNXR1587

4. dihydrofolate synthase, EC 6.3.2.12
   ATP + Dihydropteroate + L-glutamate => ADP + 7,8-Dihydrofolate + H+ + phosphate  (cytosol)
   Genes: 428125.8.1935_11_19.peg
   MetaNetX MNXR32670

5. 2-amino-4-hydroxy-6-hydroxymethyldihydropteridine diphosphokinase, EC 2.7.6.3
   2-Amino-4-hydroxy-6-hydroxymethyl-7,8-dihydropteridine + ATP => 2-Amino-4-hydroxy-6-hydroxymethyl-7,8-dihydropteridine diphosphate + AMP + H+  (cytosol)
   Genes: 428125.8.2243_7.peg
   MetaNetX MNXR55638

6. dihydropteroate synthase, EC 2.5.1.15
   2-Amino-4-hydroxy-6-hydroxymethyl-7,8-dihydropteridine diphosphate + 4-Aminobenzoate => Dihydropteroate + Diphosphate  (cytosol)
   Genes: 428125.8.2242.peg
   MetaNetX MNXR69004

7. TetrahydrofolateL-glutamate gamma-ligase (ADP-forming), EC 6.3.2.17
   ATP + L-glutamate + 5,6,7,8-Tetrahydrofolate => ADP + H+ + phosphate + Tetrahydrofolyl-[Glu](2)  (cytosol)
   Genes: 428125.8.1935_11_19.peg
   MetaNetX MNXR82872

8. 5-Formethyltetrahydrofolate Cyclo-Ligase, EC 6.3.3.2
   5-formyltetrahydrofolate(2-) + ATP => ADP + 5,10-Methenyltetrahydrofolate + phosphate  (cytosol)
   Genes: 428125.8.peg.1461
   Rhea 10491; KEGG R02301; MetaNetX MNXR99668

9. Methenyltetrahydrofolate Cyclohydrolase, EC 3.5.4.9
   H2O + 5,10-Methenyltetrahydrofolate <=> 10-Formyltetrahydrofolate + H+  (cytosol)
   Genes: 428125.8.peg.2051 or 428125.8.peg.2608
   Rhea 23703; KEGG R01655; MetaNetX MNXR101748

10. Folylpolyglutamate Synthetase (10Fthf), EC 6.3.2.17
   10-Formyltetrahydrofolate + ATP + 4 L-glutamate => 10-formyltetrahydrofolate-[Glu](5) + ADP + 3 H2O + H+ + phosphate  (cytosol)
   Genes: 428125.8.peg.1935
   MetaNetX MNXR81305

11. Methylenetetrahydrofolate Dehydrogenase (NADP), EC 1.5.1.5
   5,10-Methylenetetrahydrofolate + NADP+ <=> 5,10-Methenyltetrahydrofolate + NADPH  (cytosol)
   Genes: 428125.8.peg.2051
   Rhea 22815; KEGG R01220; MetaNetX MNXR101749

12. methylenetetrahydrofolate reductase NADPH2, EC 1.5.1.20
   5-Methyltetrahydrofolate + NADP+ <=> 2 H+ + 5,10-Methylenetetrahydrofolate + NADPH  (cytosol)
   Genes: 428125.8.peg.324
   MetaNetX MNXR3645

13. GTP 7, 8-8, 9-Dihydrolase, EC 3.5.4.16
   GTP + H2O => Formamidopyrimidine nucleoside triphosphate  (cytosol)
   Genes: 428125.8.peg.27
   MetaNetX MNXR2834

14. Formamidopyrimidine Nucleoside Triphosphate 7, 8-8, 9-Dihydrolase, EC 3.5.4.16
   Formamidopyrimidine nucleoside triphosphate + H2O => 2,5-Diaminopyrimidine nucleoside triphosphate + Formate + H+  (cytosol)
   Genes: 428125.8.peg.27
   MetaNetX MNXR85297

15. GTP 7, 8-8, 9-Dihydrolase, EC 3.5.4.16
   2,5-Diaminopyrimidine nucleoside triphosphate => 2,5-Diamino-6-(5-triphosphoryl-3,4-trihydroxy-2-oxopentyl)- amino-4-oxopyrimidine  (cytosol)
   Genes: 428125.8.peg.27
   MetaNetX MNXR74388

16. Formate-Tetrahydrofolate Ligase, EC 6.3.2.17
   ATP + Formate + 5,6,7,8-Tetrahydrofolate => 10-Formyltetrahydrofolate + ADP + phosphate  (cytosol)
   Genes: 428125.8.peg.2608
   MetaNetX MNXR2319

17. 2-Amino-4-Hydroxy-6- (Erythro-1, 2, 3-Trihydroxypropyl) Dihydropteridine Triphosphate 7, 8-8, 9-Dihydrolase, EC 3.5.4.16
   7,8-dihydroneopterin 3-triphosphate(4-) + H2O => 2,5-Diamino-6-(5-triphosphoryl-3,4-trihydroxy-2-oxopentyl)- amino-4-oxopyrimidine  (cytosol)
   Genes: 428125.8.peg.27
   MetaNetX MNXR74304

Subsystem: Folate metabolism